Pathway: Methane metabolism - Variovorax paradoxus B4
KEGG pathway vpd00680
Organism: Variovorax paradoxus B4 (Prokaryotes > Bacteria > Betaproteobacteria > Variovorax)
Projected from a reference pathway through KEGG orthologs, so not all of it need apply to this organism.
Class: Metabolism > Energy metabolism

Serine biosynthesis, glycerate-3P => serine (module M00020, complete in this genome):
1. 3-Phospho-D-glycerate => 3-Phosphonooxypyruvate. 3-Phospho-D-glycerate + NAD+ <=> 3-Phosphonooxypyruvate + NADH + H+ (R01513, EC 1.1.1.95). Catalysed by D-3-phosphoglycerate dehydrogenase / 2-oxoglutarate reductase: VAPA_1c29180, serA (VAPA_1c42880), VAPA_2c01720, VAPA_2c03090, VAPA_2c08520.
2. 3-Phosphonooxypyruvate => O-Phospho-L-serine. O-Phospho-L-serine + 2-Oxoglutarate <=> 3-Phosphonooxypyruvate + L-Glutamate (R04173, EC 2.6.1.52). Catalysed by phosphoserine aminotransferase: serC (VAPA_1c17130).
3. O-Phospho-L-serine => L-Serine. O-Phospho-L-serine + H2O <=> L-Serine + Orthophosphate (R00582, EC 3.1.3.3). Catalysed by phosphoserine phosphatase: serB (VAPA_1c29770).

Formaldehyde assimilation, serine pathway (module M00346, partly present):
1. Glycine => L-Serine. 5,10-Methylenetetrahydrofolate + Glycine + H2O <=> Tetrahydrofolate + L-Serine (R00945, EC 2.1.2.1). Catalysed by glycine hydroxymethyltransferase: glyA (VAPA_1c31680).
2. L-Serine => Hydroxypyruvate. L-Serine + Glyoxylate <=> Hydroxypyruvate + Glycine (R00588, EC 2.6.1.45). Catalysed by alanine-glyoxylate transaminase / serine-glyoxylate transaminase / serine-pyruvate transaminase: VAPA_1c26480.
3. Hydroxypyruvate => D-Glycerate. Reaction R01388. No gene is listed for this step.
4. D-Glycerate => 2-Phospho-D-glycerate. D-Glycerate + ATP <=> 2-Phospho-D-glycerate + ADP (R08572, EC 2.7.1.165). Catalysed by glycerate 2-kinase: VAPA_1c40440.
5. 2-Phospho-D-glycerate <=> Phosphoenolpyruvate. 2-Phospho-D-glycerate <=> Phosphoenolpyruvate + H2O (R00658, EC 4.2.1.11). Catalysed by enolase 1/2/3: eno (VAPA_1c35530).
6. Phosphoenolpyruvate => Oxaloacetate. Orthophosphate + Oxaloacetate <=> H2O + Phosphoenolpyruvate + CO2 (R00345, EC 4.1.1.31). Catalysed by phosphoenolpyruvate carboxylase: ppc (VAPA_1c14660).
7. Oxaloacetate => (S)-Malate. (S)-Malate + NAD+ <=> Oxaloacetate + NADH + H+ (R00342, EC 1.1.1.37). Catalysed by malate dehydrogenase: mdh (VAPA_1c15250).
8. (S)-Malate => L-Malyl-CoA. Reaction R01256. No gene is listed for this step.
9. L-Malyl-CoA => Glyoxylate. Reaction R00473. No gene is listed for this step.
10. Glyoxylate => Glycine. Reaction R00588 (VAPA_1c26480), as in step 2 of module M00346.

Methanofuran biosynthesis (module M00935, partly present):
1. D-Glyceraldehyde 3-phosphate => (5-Formylfuran-3-yl)methyl phosphate. (5-Formylfuran-3-yl)methyl phosphate + Orthophosphate + 2 H2O <=> 2 D-Glyceraldehyde 3-phosphate (R10935, EC 4.2.3.153). Catalysed by (5-formylfuran-3-yl)methyl phosphate synthase: VAPA_1c31370.
2. (5-Formylfuran-3-yl)methyl phosphate => [5-(Aminomethyl)furan-3-yl]methyl phosphate. Reaction R11038. No gene is listed for this step.
3. [5-(Aminomethyl)furan-3-yl]methyl phosphate => [5-(Aminomethyl)furan-3-yl]methyl diphosphate. [5-(Aminomethyl)furan-3-yl]methyl phosphate + ATP <=> [5-(Aminomethyl)furan-3-yl]methyl diphosphate + ADP (R11039, EC 2.7.4.31). Catalysed by 5-(aminomethyl)-3-furanmethanol phosphate kinase: VAPA_1c31360.
4. New starting compound: L-Tyrosine => Tyramine. Reaction R00736. No gene is listed for this step.
5. Tyramine => gamma-Glutamyltyramine. ATP + Tyramine + L-Glutamate <=> ADP + Orthophosphate + gamma-Glutamyltyramine (R10902, EC 6.3.4.24). Catalysed by tyramine---L-glutamate ligase: VAPA_1c31340.
6. [5-(Aminomethyl)furan-3-yl]methyl diphosphate + gamma-Glutamyltyramine => (4-{4-[2-(gamma-L-Glutamylamino)ethyl]phenoxymethyl}furan-2-yl)methanamine. [5-(Aminomethyl)furan-3-yl]methyl diphosphate + gamma-Glutamyltyramine <=> (4-{4-[2-(gamma-L-Glutamylamino)ethyl]phenoxymethyl}furan-2-yl)methanamine + Diphosphate (R11040, EC 2.5.1.131). Catalysed by (4-(4-[2-(gamma-L-glutamylamino)ethyl]phenoxymethyl)furan-2-yl)methanamine synthase: VAPA_1c31350.

Formaldehyde assimilation, xylulose monophosphate pathway (module M00344, partly present):
1. Formaldehyde => Glycerone. Reaction R01440. No gene is listed for this step.
2. Glycerone => Glycerone phosphate. Reaction R01011. No gene is listed for this step.
3. Glycerone phosphate <=> D-Fructose 1,6-bisphosphate. D-Fructose 1,6-bisphosphate <=> Glycerone phosphate + D-Glyceraldehyde 3-phosphate (R01068, EC 4.1.2.13). Catalysed by fructose-bisphosphate aldolase, class I: VAPA_1c25650; fructose-bisphosphate aldolase, class II: VAPA_1c30880, fba (VAPA_1c52880).
4. D-Fructose 1,6-bisphosphate => D-Fructose 6-phosphate. D-Fructose 1,6-bisphosphate + H2O <=> D-Fructose 6-phosphate + Orthophosphate (R00762, EC 3.1.3.11). Catalysed by fructose-1,6-bisphosphatase I / sedoheptulose-1,7-bisphosphatase: fbp1 (VAPA_1c30920); fructose-1,6-bisphosphatase I: fbp2 (VAPA_1c39150).

Further reactions:
* CO2 => Formylmethanofuran. Formylmethanofuran + 2 Oxidized ferredoxin + H2O <=> Methanofuran + 2 Reduced ferredoxin + CO2 + 2 H+ (R03015, EC 1.2.7.12). Catalysed by formylmethanofuran dehydrogenase subunit A: VAPA_1c31310; formylmethanofuran dehydrogenase subunit B: VAPA_1c31320; formylmethanofuran dehydrogenase subunit C: VAPA_1c31290.
* Formylmethanofuran => 5-Formyl-5,6,7,8-tetrahydromethanopterin. Formylmethanofuran + 5,6,7,8-Tetrahydromethanopterin <=> Methanofuran + 5-Formyl-5,6,7,8-tetrahydromethanopterin (R03390, EC 2.3.1.101). Catalysed by formylmethanofuran--tetrahydromethanopterin N-formyltransferase: VAPA_1c31300.
* 5-Formyl-5,6,7,8-tetrahydromethanopterin <=> 5,10-Methenyltetrahydromethanopterin. 5,10-Methenyltetrahydromethanopterin + H2O <=> 5-Formyl-5,6,7,8-tetrahydromethanopterin + H+ (R03464, EC 3.5.4.27). Catalysed by methenyltetrahydromethanopterin cyclohydrolase: mch (VAPA_1c31460).
* Acetate <=> Acetyl phosphate. ATP + Acetate <=> ADP + Acetyl phosphate (R00315, EC 2.7.2.1). Catalysed by acetate kinase: ackA (VAPA_1c39360).
* Acetyl phosphate <=> Acetyl-CoA. Acetyl-CoA + Orthophosphate <=> CoA + Acetyl phosphate (R00230, EC 2.3.1.8). Catalysed by phosphate acetyltransferase: VAPA_1c39180.
* Acetate <=> Acetyl-CoA. ATP + Acetate + CoA <=> AMP + Diphosphate + Acetyl-CoA (R00235, EC 6.2.1.1). Catalysed by acetyl-CoA synthetase: acsA (VAPA_1c30270), acsA (VAPA_2c08530).
* (2R)-3-Sulfolactate => 3-Sulfopyruvate. (2R)-3-Sulfolactate + NAD+ <=> 3-Sulfopyruvate + NADH + H+ (R07136, EC 1.1.1.37). Catalysed by malate dehydrogenase: mdh.
* D-Fructose 6-phosphate => D-Fructose 1,6-bisphosphate. ATP + D-Fructose 6-phosphate <=> ADP + D-Fructose 1,6-bisphosphate (R00756, EC 2.7.1.11). Catalysed by ATP-dependent phosphofructokinase / diphosphate-dependent phosphofructokinase: VAPA_1c05200.
* Methanol => Formaldehyde. Methanol + 2 Ferricytochrome cL <=> Formaldehyde + 2 Ferrocytochrome cL + 2 H+ (R01146, EC 1.1.2.10). Catalysed by lanthanide-dependent methanol dehydrogenase: VAPA_1c31060.
* L-Serine => 5,10-Methylenetetrahydromethanopterin. L-Serine + 5,6,7,8-Tetrahydromethanopterin <=> 5,10-Methylenetetrahydromethanopterin + Glycine + H2O (R09099, EC 2.1.2.1). Catalysed by glycine hydroxymethyltransferase: glyA.
* 5,10-Methylenetetrahydromethanopterin => 5,10-Methenyltetrahydromethanopterin. 5,10-Methylenetetrahydromethanopterin + NADP+ <=> 5,10-Methenyltetrahydromethanopterin + NADPH (R08059, EC 1.5.1.-). Catalysed by methylene-tetrahydromethanopterin dehydrogenase: mtdB2 (VAPA_1c31480).
* 2-Phospho-D-glycerate <=> 3-Phospho-D-glycerate (R01518, EC 5.4.2.11). Catalysed by 2,3-bisphosphoglycerate-dependent phosphoglycerate mutase: gpmA (VAPA_1c42580); 2,3-bisphosphoglycerate-dependent phosphoglycerate mutase: VAPA_1c10260, VAPA_1c45340.
* Formate => CO2. Formate + NAD+ <=> H+ + CO2 + NADH (R00519, EC 1.17.1.9). Catalysed by formate dehydrogenase major subunit: VAPA_1c30850, VAPA_1c42140, VAPA_1c42240; formate dehydrogenase iron-sulfur subunit: VAPA_1c30840, VAPA_1c42130; formate dehydrogenase subunit delta: VAPA_1c30870; formate dehydrogenase subunit gamma: VAPA_1c30830, VAPA_1c42110; formate dehydrogenase beta subunit: VAPA_1c42250.
* Formylmethanofuran => Formate. Formylmethanofuran + H2O <=> Formate + Methanofuran (R08060, EC 1.2.7.12). Catalysed by formylmethanofuran dehydrogenase subunit A: VAPA_1c31310; formylmethanofuran dehydrogenase subunit B: VAPA_1c31320; formylmethanofuran dehydrogenase subunit C: VAPA_1c31290.
* Pyruvate => Phosphoenolpyruvate. ATP + Pyruvate + H2O <=> AMP + Phosphoenolpyruvate + Orthophosphate (R00199, EC 2.7.9.2). Catalysed by pyruvate, water dikinase: ppsA (VAPA_1c19010), ppsA (VAPA_2c04890).
* S-(Hydroxymethyl)glutathione => S-Formylglutathione. S-(Hydroxymethyl)glutathione + NAD+ <=> S-Formylglutathione + NADH + H+ (R06983, EC 1.1.1.284). Catalysed by S-(hydroxymethyl)glutathione dehydrogenase / alcohol dehydrogenase: VAPA_1c17910.
* S-Formylglutathione => Formate. S-Formylglutathione + H2O <=> Formate + Glutathione (R00527, EC 3.1.2.12). Catalysed by S-formylglutathione hydrolase: fghA (VAPA_1c17890).
* 5,6,7,8-Tetrahydromethanopterin + Formaldehyde => 5,10-Methylenetetrahydromethanopterin. 5,6,7,8-Tetrahydromethanopterin + Formaldehyde <=> 5,10-Methylenetetrahydromethanopterin + H2O (R08058, EC 4.2.1.147). Catalysed by 5,6,7,8-tetrahydromethanopterin hydro-lyase: VAPA_1c31280, fae (VAPA_1c31430).

Other genes on the map:
* VAPA_1c31150: hypothetical protein [K16256]
* VAPA_1c31160: von willebrand factor type A domain-containing protein [K16257]
* VAPA_1c31170: hypothetical protein [K16258]
* VAPA_1c31180: von willebrand factor type A domain-containing protein [K16259]

Modules complete in this genome:
* Serine biosynthesis, glycerate-3P => serine (M00020)
